MapMan bin: RNA biosynthesis > transcriptional regulation > Homeobox  transcription factor superfamily > transcription factor (PHD)
Species: Fragaria vesca
Database: MapMan bin assignment (PLAZA 5.0)
Identifier: 15.5.3.8
Parent bin: RNA biosynthesis > transcriptional regulation > Homeobox  transcription factor superfamily

Genes assigned to this bin (2):
- FvH4_2g04760
- FvH4_4g07290
